Organism: Pelodictyon phaeoclathratiforme BU-1. Proteins placed by automatic annotation (unreviewed entries).

Sub-pathway: D-ribulose 5-phosphate from D-glucose 6-phosphate (oxidative stage)
Step 1 of 3: glucose-6-phosphate dehydrogenase (NADP(+)) (EC 1.1.1.49); glucose-6-phosphate dehydrogenase [NAD(P)(+)] (EC 1.1.1.363). Genes: zwf (Ppha_2483, B4SF87)
  D-glucose 6-phosphate + NADP(+) = 6-phospho-D-glucono-1,5-lactone + NADPH + H(+) [RHEA:15841]
Step 2 of 3: 6-phosphogluconolactonase (EC 3.1.1.31). Genes: pgl (Ppha_2482, B4SF86)
  6-phospho-D-glucono-1,5-lactone + H2O = 6-phospho-D-gluconate + H(+) [RHEA:12556]

Pathway: pentose phosphate pathway (carbohydrate degradation) in Pelodictyon phaeoclathratiforme BU-1.
